# Solute transport > carrier-mediated transport > glycerate:glycolate transporter (PLGG1)

Organism: Ceratophyllum demersum
Source: MapMan bin assignment (PLAZA 5.0)

Genes assigned to this bin (2):
- CDE03G0049
- CDE06G0533

Identifier: 24.2.18
Parent bin: Solute transport > carrier-mediated transport
